# Coenzyme metabolism > coenzyme A biosynthesis > phosphopantothenoylcysteine synthetase

Organism: Vanilla planifolia
Source: MapMan bin assignment (PLAZA 5.0)

Genes assigned to this bin (1):
- HPP92_006004

Identifier: 7.4.3
Parent bin: Coenzyme metabolism > coenzyme A biosynthesis
